MapMan bin: Protein translocation > peroxisome > importomer translocation system
Species: Galdieria sulphuraria
Database: MapMan bin assignment (Mercator4 X4, Ensembl Plants 39)
Identifier: 23.4.1
Parent bin: Protein translocation > peroxisome
Child terms with annotated genes: Protein translocation > peroxisome > importomer translocation system > cargo-receptor system (1); Protein translocation > peroxisome > importomer translocation system > cargo-receptor docking complex (1); Protein translocation > peroxisome > importomer translocation system > receptor monoubiquitination system (3); Protein translocation > peroxisome > importomer translocation system > receptor polyubiquitination system (2); Protein translocation > peroxisome > importomer translocation system > receptor export system (2)

Protein translocation > peroxisome > importomer translocation system > cargo-receptor system (1):
- Gasu_10640 (peroxisomal targeting signal type 1 (PTS1) receptor PEX5-like protein)

Protein translocation > peroxisome > importomer translocation system > cargo-receptor docking complex (1):
Gasu_49650

Protein translocation > peroxisome > importomer translocation system > receptor monoubiquitination system (3):
Gasu_54980, Gasu_45750, Gasu_43540

Protein translocation > peroxisome > importomer translocation system > receptor polyubiquitination system (2):
- Gasu_34690 (peroxisomal membrane protein peroxin-2)
- Gasu_53710 (peroxisomal membrane protein peroxin10)

Protein translocation > peroxisome > importomer translocation system > receptor export system (2):
- Gasu_31970 (AAA-type ATPase)
- Gasu_14380 (AAA-type ATPase)
